L-lysine degradation via saccharopine pathway in Hanseniaspora guilliermondii

Class: Amino-acid degradation. Proteins placed by automatic annotation (unreviewed entries).

Other members. Genes: HGUI_02406 (A0A1L0FKV0)
